A KEGG organism pathway
Organism: Gymnodraco acuticeps (Eukaryotes > Animals > Fishes > other Teleostei)
Derived from the reference map by orthology, which does not show that the pathway is active here.

## Interactions and regulation (reference wiring, genes placed by orthology)
- nfs1 activates 117535521 [TST]/117535522 [TST]/117535523 [TST].
- 117535521 [TST]/117535522 [TST]/117535523 [TST] activates mocs3.
- ctu1 activates ctu2.
- nfs1 activates mocs3.
- urm1 activates mocs3.
- 117535336 [MOCS2B] binds mocs3 and mocs2.

## Genes
- 117535521: 3-mercaptopyruvate sulfurtransferase-like [K01011; EC 2.8.1.1, 2.8.1.2]
- 117535522: thiosulfate sulfurtransferase-like [K01011; EC 2.8.1.1, 2.8.1.2]
- 117535523: thiosulfate sulfurtransferase-like [K01011; EC 2.8.1.1, 2.8.1.2]
- 117535336: molybdopterin synthase catalytic subunit [K03635; EC 2.8.1.12]
- nfs1 (117539457): LOW QUALITY PROTEIN: cysteine desulfurase, mitochondrial [K04487; EC 2.8.1.7]
- mocs3 (117549966): adenylyltransferase and sulfurtransferase MOCS3 [K11996; EC 2.7.7.80, 2.8.1.11]
- urm1 (117534060): ubiquitin-related modifier 1 [K12161]
- ctu1 (117543855): cytoplasmic tRNA 2-thiolation protein 1 [K14168; EC 2.7.7.-]
- ctu2 (117532490): cytoplasmic tRNA 2-thiolation protein 2 [K14169]
- mocs2 (117535337): molybdopterin synthase sulfur carrier subunit [K21232]

Name of this pathway: Sulfur relay system - Gymnodraco acuticeps
KEGG pathway gacu04122
Class: Genetic Information Processing > Folding, sorting and degradation

Ubiquitin and ubiquitin-like proteins (Ubls) are signalling messengers that control many cellular functions, such as cell proliferation, apoptosis, and DNA repair. It is suggested that Ub-protein modification evolved from prokaryotic sulfurtransfer systems. Molybdenum cofactor (Moco) and thiamin are sulfur-containing cofactors whose biosynthesis includes a key sulfur transfer step that uses unique sulfur carrier proteins, MoaD and ThiS. Ubiquitin, MoaD, and ThiS are all structurally related proteins whose C-termini are activated through adenylation by homologous E1-like enzymes. s2T biosynthesis may share similar chemistry with Moco and thiamin synthesis. In Saccharomyces cerevisiae, Urm1 and Uba4 function as part of a ubl protein conjugation system, though they have sequence homology to bacterial sulfur-transfer enzymes and the ability to function in sulfur transfer.
